Tight junction - Opisthocomus hoazin (hoatzin)
KEGG pathway oha04530
Organism: Opisthocomus hoazin (hoatzin) (Eukaryotes > Animals > Birds > other Neoaves)
The steps and any description are KEGG's general ones. This genome's genes are matched to them by orthology.
Class: Cellular Processes > Cellular community - eukaryotes

[Interactions and regulation (reference wiring, genes placed by orthology)]
* CLDN1 group (CLDN1, CLDN16, CLDN14, CLDN2, CLDN20, CLDN12, CLDN19, CLDN11, CLDN18, CLDN10, CLDN34, 104328338 [CLDN], 104328357 [CLDN], 104328941 [CLDN], 104332997 [CLDN], 104334125 [CLDN], 104334126 [CLDN], 104338467 [CLDN]) binds CLDN1 group.
* JAM2/JAM3 binds JAM2/JAM3.

[Genes]
* CLDN1 (104326850): claudin-1 isoform X1 [K06087]
* CLDN16 (104326851): claudin-16 [K06087]
* CLDN14 (104327717): claudin-14 [K06087]
* 104328338: claudin-8-like [K06087]
* 104328357: claudin-8-like [K06087]
* 104328941: claudin-19-like [K06087]
* CLDN2 (104329530): claudin-2 [K06087]
* CLDN20 (104330821): claudin-20 [K06087]
* CLDN12 (104330899): claudin-12 [K06087]
* 104332997: claudin-16-like [K06087]
* CLDN19 (104332998): claudin-19 [K06087]
* 104334125: claudin-22-like [K06087]
* 104334126: LOW QUALITY PROTEIN: claudin-22-like [K06087]
* CLDN11 (104334404): claudin-11 [K06087]
* CLDN18 (104335075): claudin-18 isoform X1 [K06087]
* CLDN10 (104336514): claudin-10 [K06087]
* CLDN34 (104337548): claudin-4 [K06087]
* 104338467: claudin-4-like [K06087]
* JAM2 (104328326): junctional adhesion molecule [K06735]
* JAM3 (104336421): junctional adhesion molecule [K06785]
